# RNA processing > mRNA silencing > miRNA pathway > pri-miRNA recruitment factor (STV1)

Organism: Medicago truncatula
Source: MapMan bin assignment (PLAZA 5.0)

Genes assigned to this bin (2):
- Medtr1g061670
- Medtr7g103320

Identifier: 16.9.2.3
Parent bin: RNA processing > mRNA silencing > miRNA pathway
